Arginine biosynthesis - Qipengyuania gelatinilytica
KEGG pathway qge00220
Organism: Qipengyuania gelatinilytica (Prokaryotes > Bacteria > Alphaproteobacteria > Qipengyuania)
Derived from the reference map by orthology, which does not show that the pathway is active here.
Class: Metabolism > Amino acid metabolism

Ornithine biosynthesis, glutamate => ornithine (module M00028, complete in this genome):
(1) L-Glutamate => N-Acetyl-L-glutamate. Acetyl-CoA + L-Glutamate <=> CoA + N-Acetyl-L-glutamate (R00259, EC 2.3.1.1). Catalysed by glutamate N-acetyltransferase / amino-acid N-acetyltransferase: argJ (K3136_13470).
(2) N-Acetyl-L-glutamate => N-Acetyl-L-glutamate 5-phosphate. ATP + N-Acetyl-L-glutamate <=> ADP + N-Acetyl-L-glutamate 5-phosphate (R02649, EC 2.7.2.8). Catalysed by acetylglutamate kinase: argB (K3136_07280).
(3) N-Acetyl-L-glutamate 5-phosphate => N-Acetyl-L-glutamate 5-semialdehyde. N-Acetyl-L-glutamate 5-semialdehyde + Orthophosphate + NADP+ <=> N-Acetyl-L-glutamate 5-phosphate + NADPH + H+ (R03443, EC 1.2.1.38). Catalysed by N-acetyl-gamma-glutamyl-phosphate reductase: argC (K3136_12120).
(4) N-Acetyl-L-glutamate 5-semialdehyde => N-Acetylornithine. N-Acetylornithine + 2-Oxoglutarate <=> N-Acetyl-L-glutamate 5-semialdehyde + L-Glutamate (R02283, EC 2.6.1.11). Catalysed by acetylornithine/N-succinyldiaminopimelate aminotransferase: K3136_09390.
(5) N-Acetylornithine => L-Ornithine. N-Acetylornithine + H2O <=> Acetate + L-Ornithine (R00669, EC 3.5.1.16). Catalysed by acetylornithine deacetylase: argE (K3136_03020). Alternatively: N-Acetylornithine + L-Glutamate <=> L-Ornithine + N-Acetyl-L-glutamate (R02282, EC 2.3.1.35). Catalysed by glutamate N-acetyltransferase / amino-acid N-acetyltransferase: argJ.

Arginine biosynthesis, ornithine => arginine (module M00844, complete in this genome):
(1) Carbamoyl phosphate + L-Ornithine => L-Citrulline. Carbamoyl phosphate + L-Ornithine <=> Orthophosphate + L-Citrulline (R01398, EC 2.1.3.3). Catalysed by ornithine carbamoyltransferase: argF (K3136_09395).
(2) L-Citrulline + L-Aspartate => N-(L-Arginino)succinate. ATP + L-Citrulline + L-Aspartate <=> AMP + Diphosphate + N-(L-Arginino)succinate (R01954, EC 6.3.4.5). Catalysed by argininosuccinate synthase: K3136_02340.
(3) N-(L-Arginino)succinate => L-Arginine + Fumarate. N-(L-Arginino)succinate <=> Fumarate + L-Arginine (R01086, EC 4.3.2.1). Catalysed by argininosuccinate lyase: argH (K3136_04795).

Ornithine-ammonia cycle (module M00978, partly present):
(1) Ammonia => L-Glutamine. ATP + L-Glutamate + Ammonia <=> ADP + Orthophosphate + L-Glutamine (R00253, EC 6.3.1.2). Catalysed by glutamine synthetase: glnA (K3136_12110).
(2) L-Glutamine => Carbamoyl phosphate. 2 ATP + L-Glutamine + HCO3- + H2O <=> 2 ADP + Orthophosphate + L-Glutamate + Carbamoyl phosphate (R00575, EC 6.3.5.5). Catalysed by carbamoyl-phosphate synthase large subunit: carB (K3136_01945), K3136_03140; carbamoyl-phosphate synthase small subunit: carA (K3136_01955).
(3) Carbamoyl phosphate => L-Citrulline. Reaction R01398 (argF), as in step 1 of module M00844.
(4) L-Citrulline => N-(L-Arginino)succinate. Reaction R01954 (K3136_02340), as in step 2 of module M00844.
(5) N-(L-Arginino)succinate => L-Arginine. Reaction R01086 (argH), as in step 3 of module M00844.
(6) L-Arginine => CO2 + Ammonia. Reaction R13308. No gene is listed for this step.

Further reactions:
- N-Acetyl-L-citrulline => L-Citrulline. N-Acetyl-L-citrulline + H2O <=> Acetate + L-Citrulline (R09107, EC 3.5.1.16). Catalysed by acetylornithine deacetylase: argE.
- L-Glutamate <=> Ammonia. L-Glutamate + NAD+ + H2O <=> 2-Oxoglutarate + Ammonia + NADH + H+ (R00243, EC 1.4.1.2). Catalysed by glutamate dehydrogenase: K3136_07825.
- L-Glutamate <=> Ammonia. L-Glutamate + NADP+ + H2O <=> 2-Oxoglutarate + Ammonia + NADPH + H+ (R00248, EC 1.4.1.4). Catalysed by glutamate dehydrogenase (NADP+): gdhA (K3136_02565).
- L-Glutamine => Ammonia. L-Glutamine + H2O <=> L-Glutamate + Ammonia (R00256, EC 3.5.1.2, 6.3.5.5). Catalysed by glutaminase: K3136_04895; carbamoyl-phosphate synthase large subunit: carB, K3136_03140; carbamoyl-phosphate synthase small subunit: carA; phosphoribosylformylglycinamidine synthase subunit PurQ / glutaminase: purQ (K3136_04400).

Modules complete in this genome:
- Ornithine biosynthesis, glutamate => ornithine (M00028)
- Arginine biosynthesis, ornithine => arginine (M00844)
